A KEGG organism pathway
Organism: Bombus bifarius (two-form bumblebee) (Eukaryotes > Animals > Insects > Hymenoptera)
Projected from a reference pathway through KEGG orthologs, so not all of it need apply to this organism.

[Reaction sequence 1]
1. sn-Glycerol 3-phosphate => 1-Acyl-sn-glycerol 3-phosphate. sn-Glycerol 3-phosphate + Acyl-CoA <=> 1-Acyl-sn-glycerol 3-phosphate + CoA (R00851, EC 2.3.1.15). Catalysed by glycerol-3-phosphate O-acyltransferase 1/2: mino (117209373); glycerol-3-phosphate O-acyltransferase 3/4: Gpat4 (117214798).
2. 1-Acyl-sn-glycerol 3-phosphate => Phosphatidate. Phosphatidate + CoA <=> 1-Acyl-sn-glycerol 3-phosphate + Acyl-CoA (R02241, EC 2.3.1.51). Catalysed by lysophosphatidate acyltransferase: Agpat1 (117206145); lysocardiolipin and lysophospholipid acyltransferase: 117213612; lysophospholipid acyltransferase 1/2: oys (117214810); lysophosphatidic acid acyltransferase / lysophosphatidylinositol acyltransferase: 117215918.
3. Phosphatidate => 1,2-Diacyl-sn-glycerol. Phosphatidate + H2O <=> 1,2-Diacyl-sn-glycerol + Orthophosphate (R02239, EC 3.1.3.4). Catalysed by phospholipid phosphatase: 117207227, wun (117213758); phosphatidate phosphatase LPIN: Lpin (117209339); diacylglycerol diphosphate phosphatase / phosphatidate phosphatase: 117209451.
4. 1,2-Diacyl-sn-glycerol => Triacylglycerol. Triacylglycerol + CoA <=> 1,2-Diacyl-sn-glycerol + Acyl-CoA (R02251, EC 2.3.1.20). Catalysed by diacylglycerol O-acyltransferase 1: mdy (117216546).

[Reaction sequence 2]
1. Triacylglycerol => 1,2-Diacyl-sn-glycerol. Triacylglycerol + H2O <=> 1,2-Diacyl-sn-glycerol + Fatty acid (R02250, EC 3.1.1.3). Catalysed by pancreatic triacylglycerol lipase: 117206373, 117215627, 117217000; pancreatic lipase-related protein 1: 117213596; patatin-like phospholipase domain-containing protein 2: bmm (117213842).
2. 1,2-Diacyl-sn-glycerol => 1-Acylglycerol. 1,2-Diacyl-sn-glycerol + H2O <=> 1-Acylglycerol + Fatty acid (R02687, EC 3.1.1.3). Catalysed by pancreatic triacylglycerol lipase: 117206373, 117215627, 117217000; pancreatic lipase-related protein 1: 117213596; patatin-like phospholipase domain-containing protein 2: bmm.
3. 1-Acylglycerol => Glycerol. 1-Acylglycerol + H2O <=> Glycerol + Fatty acid (R01351, EC 3.1.1.23). Catalysed by abhydrolase domain-containing protein 16A: 117211750.

[Further reactions]
  Glycerol => sn-Glycerol 3-phosphate. ATP + Glycerol <=> ADP + sn-Glycerol 3-phosphate (R00847, EC 2.7.1.30). Catalysed by glycerol kinase: 117208534, Gk1 (117209184), Gk2 (117211547).
  1-Acylglycerol => 1-Acyl-sn-glycerol 3-phosphate. ATP + 1-Acylglycerol <=> ADP + 1-Acyl-sn-glycerol 3-phosphate (R02757, EC 2.7.1.94). Catalysed by acylglycerol kinase: Mulk (117212487).
  1-Acylglycerol => 1,2-Diacyl-sn-glycerol. Acyl-CoA + 1-Acylglycerol <=> CoA + 1,2-Diacyl-sn-glycerol (R03755, EC 2.3.1.22). Catalysed by 2-acylglycerol O-acyltransferase 1: 117210759, 117210760, 117210761, 117210767; DGAT1/2-independent enzyme synthesizing storage lipids: 117216213.
  1,2-Diacyl-sn-glycerol => Phosphatidate. ATP + 1,2-Diacyl-sn-glycerol <=> ADP + Phosphatidate (R02240, EC 2.7.1.107). Catalysed by diacylglycerol kinase (ATP): 117204296, Dgkepsilon (117205244), 117211447, rdgA (117214704), Dgk (117215854).
  1-Acylglycerol => 1,2-Diacyl-sn-glycerol. 2,3-Dehydroacyl-CoA + 1-Acylglycerol <=> CoA + 1,2-Diacyl-sn-glycerol (R03756, EC 2.3.1.22). Catalysed by 2-acylglycerol O-acyltransferase 1: 117210759, 117210760, 117210761, 117210767; DGAT1/2-independent enzyme synthesizing storage lipids: 117216213.
  Glycerone => Glycerone phosphate. ATP + Glycerone <=> ADP + Glycerone phosphate (R01011, EC 2.7.1.29). Catalysed by triose/dihydroxyacetone kinase / FAD-AMP lyase (cyclizing): 117213237.
  Glycerol <=> D-Glyceraldehyde. Glycerol + NAD+ <=> D-Glyceraldehyde + NADH + H+ (R01036, EC 1.1.1.21). Catalysed by aldehyde reductase: 117214809, 117214834, 117214843.
  D-Glyceraldehyde <=> D-Glycerate. D-Glyceraldehyde + NAD+ + H2O <=> D-Glycerate + NADH + H+ (R01752, EC 1.2.1.3). Catalysed by aldehyde dehydrogenase (NAD+): 117209568, Aldh (117215818); aldehyde dehydrogenase family 7 member A1: Aldh7A1 (117204862).
  D-Glycerate => 2-Phospho-D-glycerate. D-Glycerate + ATP <=> 2-Phospho-D-glycerate + ADP (R08572, EC 2.7.1.165). Catalysed by glycerate 2-kinase: 117204887, 117210315.
  Glycerol <=> D-Glyceraldehyde. Glycerol + NADP+ <=> D-Glyceraldehyde + NADPH + H+ (R01041, EC 1.1.1.2, 1.1.1.21). Catalysed by alcohol dehydrogenase (NADP+): 117204126, 117213088; aldehyde reductase: 117214809, 117214834, 117214843.

The pathway described above: Glycerolipid metabolism - Bombus bifarius (two-form bumblebee)
KEGG pathway bbif00561
Class: Metabolism > Lipid metabolism

[Modules complete in this genome]
  Acylglycerol degradation (M00098)
  Triacylglycerol biosynthesis (M00089)
